Organism: SAR86 cluster bacterium SAR86E. Proteins placed by automatic annotation (unreviewed entries).

Sub-pathway: UDP from UMP (UMPK route)
Step 1 of 1: UMP kinase (EC 2.7.4.22). Genes: pyrH (B273_1208, K6GHA2)
  UMP + ATP = UDP + ADP [RHEA:24400]

Sub-pathway: CTP from UDP
Step 2 of 2: CTP synthase (glutamine hydrolyzing) (EC 6.3.4.2). Genes: pyrG (B273_1362, K6GHC7)
  UTP + L-glutamine + ATP + H2O = CTP + L-glutamate + ADP + phosphate + 2 H(+) [RHEA:26426]
  L-glutamine + H2O = L-glutamate + NH4(+) [RHEA:15889]
  UTP + NH4(+) + ATP = CTP + ADP + phosphate + 2 H(+) [RHEA:16597]

Pathway: CTP biosynthesis via de novo pathway (pyrimidine metabolism) in SAR86 cluster bacterium SAR86E.
